A KEGG organism pathway
Organism: Roseimaritima ulvae (Prokaryotes > Bacteria > Planctomycetota > Roseimaritima)
The steps and any description are KEGG's general ones. This genome's genes are matched to them by orthology.

Reaction sequence 1 (genes listed for only part of it)
Step 1: Tetrahydrofolate <=> 5,10-Methylenetetrahydrofolate. 5,10-Methylenetetrahydrofolate + Glycine + H2O <=> Tetrahydrofolate + L-Serine (R00945, EC 2.1.2.1). Catalysed by glycine hydroxymethyltransferase: glyA (UC8_04300).
Step 2: 5,10-Methylenetetrahydrofolate <=> 5,10-Methenyltetrahydrofolate. 5,10-Methylenetetrahydrofolate + NADP+ <=> 5,10-Methenyltetrahydrofolate + NADPH (R01220, EC 1.5.1.5). Catalysed by methylenetetrahydrofolate/methylenetetrahydromethanopterin dehydrogenase (NADP+): mtdA (UC8_11070); methylenetetrahydrofolate dehydrogenase (NADP+) / methenyltetrahydrofolate cyclohydrolase: folD (UC8_32490).
Step 3: 5,10-Methenyltetrahydrofolate <=> 10-Formyltetrahydrofolate. 5,10-Methenyltetrahydrofolate + H2O <=> 10-Formyltetrahydrofolate + H+ (R01655, EC 3.5.4.9). Catalysed by methylenetetrahydrofolate dehydrogenase (NADP+) / methenyltetrahydrofolate cyclohydrolase: folD.
Step 4: 10-Formyltetrahydrofolate <=> Tetrahydrofolate. Reaction R00943. No gene is listed for this step.

Further reactions
  5-Methyltetrahydrofolate <=> Tetrahydrofolate. 5-Methyltetrahydrofolate + L-Homocysteine <=> Tetrahydrofolate + L-Methionine (R00946, EC 2.1.1.13). Catalysed by 5-methyltetrahydrofolate--homocysteine methyltransferase: metH (UC8_57890).
  Tetrahydrofolate <=> 5,10-Methylenetetrahydrofolate. [Protein]-S8-aminomethyldihydrolipoyllysine + Tetrahydrofolate <=> Dihydrolipoylprotein + 5,10-Methylenetetrahydrofolate + Ammonia (R04125, EC 2.1.2.10). Catalysed by glycine cleavage system T protein (aminomethyltransferase): gcvT (UC8_49610).
  5,10-Methylenetetrahydrofolate <=> Dihydrofolate. dUMP + 5,10-Methylenetetrahydrofolate <=> Dihydrofolate + dTMP (R02101, EC 2.1.1.45). Catalysed by thymidylate synthase: thyA (UC8_41990).
  Dihydrofolate <=> Tetrahydrofolate. Tetrahydrofolate + NAD+ <=> Dihydrofolate + NADH + H+ (R00936, EC 1.5.1.3). Catalysed by dihydrofolate reductase: dhfrIII (UC8_41980).
  Dihydrofolate <=> Tetrahydrofolate. Tetrahydrofolate + NADP+ <=> Dihydrofolate + NADPH + H+ (R00939, EC 1.5.1.3). Catalysed by dihydrofolate reductase: dhfrIII.
  5,10-Methylenetetrahydrofolate => 5-Methyltetrahydrofolate. 5-Methyltetrahydrofolate + NAD+ <=> 5,10-Methylenetetrahydrofolate + NADH + H+ (R07168, EC 1.5.1.54). Catalysed by methylenetetrahydrofolate reductase (NADH): metF (UC8_14570).
  5,10-Methenyltetrahydrofolate => Folinic acid. Folinic acid <=> 5,10-Methenyltetrahydrofolate + H2O (R02300, EC 2.1.2.10). Catalysed by glycine cleavage system T protein (aminomethyltransferase): gcvT.
  Folinic acid => 5,10-Methenyltetrahydrofolate. ATP + Folinic acid + H+ <=> ADP + Orthophosphate + 5,10-Methenyltetrahydrofolate (R02301, EC 6.3.3.2). Catalysed by 5-formyltetrahydrofolate cyclo-ligase: UC8_33770.
  5,10-Methenyltetrahydrofolate => Tetrahydrofolate. 5'-Phosphoribosylglycinamide + 5,10-Methenyltetrahydrofolate + H2O <=> 5'-Phosphoribosyl-N-formylglycinamide + Tetrahydrofolate (R04326, EC 2.1.2.2). Catalysed by phosphoribosylglycinamide formyltransferase 1: purN (UC8_31250).
  10-Formyltetrahydrofolate => Tetrahydrofolate. 10-Formyltetrahydrofolate + H2O <=> Formate + Tetrahydrofolate (R00944, EC 3.5.1.10). Catalysed by formyltetrahydrofolate deformylase: purU (UC8_05260).
  10-Formyltetrahydrofolate => Tetrahydrofolate. L-Methionyl-tRNA + 10-Formyltetrahydrofolate <=> Tetrahydrofolate + N-Formylmethionyl-tRNA (R03940, EC 2.1.2.9). Catalysed by methionyl-tRNA formyltransferase: fmt (UC8_31270), arnA (UC8_24720).
  10-Formyltetrahydrofolate <=> Tetrahydrofolate. 10-Formyltetrahydrofolate + 5'-Phosphoribosylglycinamide <=> Tetrahydrofolate + 5'-Phosphoribosyl-N-formylglycinamide (R04325, EC 2.1.2.2). Catalysed by phosphoribosylglycinamide formyltransferase 1: purN.
  10-Formyltetrahydrofolate <=> Tetrahydrofolate. 10-Formyltetrahydrofolate + 1-(5'-Phosphoribosyl)-5-amino-4-imidazolecarboxamide <=> Tetrahydrofolate + 1-(5'-Phosphoribosyl)-5-formamido-4-imidazolecarboxamide (R04560, EC 2.1.2.3). Catalysed by phosphoribosylaminoimidazolecarboxamide formyltransferase / IMP cyclohydrolase: purH (UC8_17120).
  Folate => Tetrahydrofolate. Tetrahydrofolate + 2 NAD+ <=> Folate + 2 NADH + 2 H+ (R00937, EC 1.5.1.3). Catalysed by dihydrofolate reductase: dhfrIII.
  Folate => Tetrahydrofolate. Tetrahydrofolate + 2 NADP+ <=> Folate + 2 NADPH + 2 H+ (R00940, EC 1.5.1.3). Catalysed by dihydrofolate reductase: dhfrIII.
  Folate <=> Dihydrofolate. Dihydrofolate + NAD+ <=> Folate + NADH + H+ (R02235, EC 1.5.1.3). Catalysed by dihydrofolate reductase: dhfrIII.
  Folate <=> Dihydrofolate. Dihydrofolate + NADP+ <=> Folate + NADPH + H+ (R02236, EC 1.5.1.3). Catalysed by dihydrofolate reductase: dhfrIII.

This pathway is One carbon pool by folate - Roseimaritima ulvae.
KEGG pathway rul00670
Class: Metabolism > Metabolism of cofactors and vitamins

Modules complete in this genome
  Glycine cleavage system (M00621)
